UDP-alpha-D-glucuronate biosynthesis in Franconibacter pulveris

Class: Nucleotide-sugar biosynthesis. Proteins placed by automatic annotation (unreviewed entries).

Sub-pathway: UDP-alpha-D-glucuronate from UDP-alpha-D-glucose
Step 1 of 1: UDP-glucose 6-dehydrogenase (EC 1.1.1.22). Genes: ACH50_04535 (A0A0J8VQY7)
  UDP-alpha-D-glucose + 2 NAD(+) + H2O = UDP-alpha-D-glucuronate + 2 NADH + 3 H(+) [RHEA:23596]
